MapMan bin: Protein homeostasis > ubiquitin-proteasome system > ubiquitin-fold protein conjugation > ubiquitin conjugation (ubiquitylation) > ubiquitin-ligase E3 activities > RBR-type E3 ligase activities > plant-specific E3 ubiquitin ligase (RSL/RFA)
Species: Cardamine hirsuta
Database: MapMan bin assignment (PLAZA 5.0)
Identifier: 19.2.2.1.4.4.4
Parent bin: Protein homeostasis > ubiquitin-proteasome system > ubiquitin-fold protein conjugation > ubiquitin conjugation (ubiquitylation) > ubiquitin-ligase E3 activities > RBR-type E3 ligase activities

Genes assigned to this bin (20):
- CARHR114860
- CARHR116080
- CARHR134060
- CARHR256190
- CARHR263010
- CARHR184780
- CARHR112330
- CARHR089170
- CARHR059580
- CARHR150120
- CARHR150110
- CARHR226490
- CARHR118700
- CARHR089180
- CARHR108310
- CARHR150200
- CARHR273920
- CARHR273840
- CARHR114850
- CARHR150220
